tetrahydrofolate biosynthesis I

Organism: Musa acuminata
Source: BananaCyc enzyme list, placed on PMN pathways by enzyme name (computationally predicted pathway/genome database)

Reaction steps:
1. (7,8-dihydropterin-6-yl)methyl diphosphate + 4-aminobenzoate => 7,8-dihydropteroate + diphosphate (EC 2.5.1.15; H2PTEROATESYNTH-RXN)
   enzyme: dihydropteroate synthase, encoded by MA09_G08930
2. L-glutamate + 7,8-dihydropteroate + ATP => H+ + 7,8-dihydrofolate monoglutamate + phosphate + ADP (EC 6.3.2.12; DIHYDROFOLATESYNTH-RXN)
   enzyme: dihydrofolate synthetase, encoded by MA10_G14640
3. a 7,8-dihydrofolate + NADPH + H+ => a tetrahydrofolate + NADP+ (EC 1.5.1.3; DIHYDROFOLATEREDUCT-RXN)
   enzyme: dihydrofolate reductase, encoded by MA10_G01810, MA10_G24900, MA07_G12660, MA02_G16110, MA03_G06660

Genes (7): MA09_G08930, MA10_G14640, MA10_G01810, MA10_G24900, MA07_G12660, MA02_G16110, MA03_G06660

Identifier: PWY-6614
Synonyms: folic acid biosynthesis I; folate biosynthesis I; THF biosynthesis I
Pathway class: Folate Biosynthesis
Linked pathways: 5,6,7,8-tetrahydrofolate -> folate polyglutamylation; (7,8-dihydropterin-6-yl)methyl diphosphate -> 6-hydroxymethyl-dihydropterin diphosphate biosynthesis I; 4-aminobenzoate -> 4-aminobenzoate biosynthesis; a tetrahydrofolate -> folate polyglutamylation
Evidence in the reference record: experimental

Summary (from the reference record of this pathway):
General Background Tetrahydrofolate (vitamin B9) and its derivatives, commonly termed folates, are essential cofactors that facilitate the transfer of one-carbon units from donor molecules into important biosynthetic pathways leading to methionine, purine, and pyrimidine biosynthesis. Folates also mediate the interconversion of serine and glycine, play a role in histidine catabolism [PMID 11001804], and in plants are also involved in photorespiration, amino acid metabolism and chloroplastic protein biosynthesis [PMID 11960743] [PMID 12644692]. Folates are abundant in green leaves, and folic acid was initially isolated from a large amount (four tons) of spinach leaves. The name folate is derived from the Latin folium (leaf) [PMID 3067148]. Folates are modified by the addition of glutamate moieties conjugated one to another via a series of γ-glutamyl links to form an oligo-γ-glutamyl tail. The polyglutamylated forms are usually preferred by the enzymes that use folates since the turnover rate of those compounds is markedly increased [PMID 9190084]. In addition, in eukaryotic cells the glutamylated forms of folate facilitate the retention of the vitamin within the cell and its subcellular compartments [PMID 1916088]. The product of this pathway, tetrahydropteroyl mono-L-glutamate (tetrahydropteroylmonoglutamate, H4PteGlu1, THF), is merely the parent structure of this large family of coenzymes. Members of the family differ in the oxidation state of the pteridine ring, the character of the one-carbon substituent at the N5 and N10 positions (see folate transformations I), and the number of conjugated glutamate residues (see folate polyglutamylation). About This Pathway This pathway for the de novo biosynthesis of folates is found in bacteria, fungi, and plants. Folates are tripartite molecules and are made up of a pterin, 4-aminobenzoate and L-glutamate moieties. The first two are synthesized from GTP and chorismate, respectively (see pathway 6-hydroxymethyl-dihydropterin diphosphate biosynthesis I for the biosynthesis of the former). The consecutive action of the FolK, FolP, FolC, and FolA enzymes finally produces the final product, tetrahydropteroyl mono-L-glutamate [PMID 12039964]. In plants the pterin moiety is formed from GTP in the cytosol, which couples to pABA (synthesized in plastids) in mitochondria followed by subsequent glutamylation and reduction steps which may take place in cytosol, mitochondria and plastids [PMID 11960743, 11752472]. The recent discovery that folylpolyglutamate synthases are present in cytosol, mitochondria and plastids with each of them encoded by a different gene in Arabidopsis thaliana [PMID 11752472] points to the fact that at least parts of the pathway can be carried out independently in those compartments. In addition to the de novo pathway, many organisms also possess salvage pathways that are used to re-synthesize tetrahydrofolate from breakdown products of folates in the cell, such as 5 or 10-formyl-tetrahydrofolate. About Folates In Animals While plants and many microorganisms can synthesize folate coenzymes by the de novo synthesis pathway, vertebrates are absolutely dependent on nutritional sources, making folate a vitamin. Food folates exist mainly as N5-methyl-tetrahydropteroyl mono-L-glutamate (5-methyl-H4PteGlun) and 10-formyl-tetrahydrofolate mono-L-glutamate (formyl-H4PteGlun) [PMID 405403]. Polyglutamyl folates are hydrolyzed to folylmonoglutamates by γ-glutamyl hydrolase, and metabolized within the enterocyte into 5-methyl-H4PteGlu1. This monoglutamyl folate coenzyme is the plasma form of the vitamin [PMID 13906633, 2736319], and is transported to peripheral tissues where it is demethylated by the vitamin B12-dependent folylpolyglutamate γ-glutamyl hydrolase to monoglutamyl tetrahydrofolate (H4PteGlu1). Insufficient supply of the vitamin in vertebrates leads to anemia in adults, and has been shown to cause neural tube malformation in human embryos [PMID 11744531]. In addition, folate defficiency has been linked to a number of other birth defects, several types of cancer, dementia, affective disorders, Down's syndrom, and serious conditions affecting pregnancy outcome (for a review, see [PMID 11001804]).
